A KEGG organism pathway
Organism: Borrelia miyamotoi CT14D4 (Prokaryotes > Bacteria > Spirochaetota > Borrelia)
Derived from the reference map by orthology, which does not show that the pathway is active here.

Reactions:
L-Aspartate => N6-(1,2-Dicarboxyethyl)-AMP. GTP + IMP + L-Aspartate <=> GDP + Orthophosphate + N6-(1,2-Dicarboxyethyl)-AMP (R01135, EC 6.3.4.4). Catalysed by adenylosuccinate synthase: RJ61_02040.
N6-(1,2-Dicarboxyethyl)-AMP => Fumarate. N6-(1,2-Dicarboxyethyl)-AMP <=> Fumarate + AMP (R01083, EC 4.3.2.2). Catalysed by adenylosuccinate lyase: RJ61_02045.

This pathway is Alanine, aspartate and glutamate metabolism - Borrelia miyamotoi CT14D4.
KEGG pathway bmiy00250
Class: Metabolism > Amino acid metabolism
